# Folate transport and metabolism - Caproiciproducens sp. NJN-50
KEGG pathway capr04981
Organism: Caproiciproducens sp. NJN-50 (Prokaryotes > Bacteria > Clostridia > Caproiciproducens)
Genes are placed on KEGG's reference pathway by orthology. The organism may not use every step.
Only part of this genome's gene assignments is listed here.
Class: Organismal Systems > Digestive system

Genes
- EQM14_07470: homocysteine methyltransferase [K00548; EC 2.1.1.13]
- EQM14_06150: serine hydroxymethyltransferase [K00600; EC 2.1.2.1]
- EQM14_07155: 5-formyltetrahydrofolate cyclo-ligase [K01934; EC 6.3.3.2]
